Organism: Adhaeribacter pallidiroseus. Proteins placed by automatic annotation (unreviewed entries).

Member: tRNA-guanosine(34) preQ1 transglycosylase (EC 2.4.2.29). Genes: tgt (AHMF7616_00111, A0A369QAQ2)
  7-aminomethyl-7-carbaguanine + guanosine(34) in tRNA = 7-aminomethyl-7-carbaguanosine(34) in tRNA + guanine [RHEA:24104]
Member: S-adenosylmethionine:tRNA ribosyltransferase-isomerase (EC 2.4.99.17). Genes: queA (AHMF7616_00667, A0A369QFS1), queA (AHMF7616_03716, A0A369QL37)
  7-aminomethyl-7-carbaguanosine(34) in tRNA + S-adenosyl-L-methionine = epoxyqueuosine(34) in tRNA + adenine + L-methionine + 2 H(+) [RHEA:32155]
Member: epoxyqueuosine reductase (EC 1.17.99.6). Genes: queG (AHMF7616_00796, A0A369QF62)
  epoxyqueuosine(34) in tRNA + AH2 = queuosine(34) in tRNA + A + H2O [RHEA:32159]

Pathway: tRNA-queuosine biosynthesis (trna modification) in Adhaeribacter pallidiroseus.
